L-tryptophan degradation via kynurenine pathway in Drosophila grimshawi

Class: Amino-acid degradation. Proteins placed by automatic annotation (unreviewed entries).

Sub-pathway: L-kynurenine from L-tryptophan
Step 2 of 2: arylformamidase (EC 3.5.1.9). Genes: Dgri\GH13248 (Dgri_GH13248, B4JQ77)
  N-formyl-L-kynurenine + H2O = L-kynurenine + formate + H(+) [RHEA:13009]
